Organism: Gulosibacter chungangensis. Proteins placed by automatic annotation (unreviewed entries).

Sub-pathway: D-fructose 6-phosphate from D-ribulose 5-phosphate and formaldehyde
Step 1 of 2: 3-hexulose-6-phosphate synthase (EC 4.1.2.43). Genes: hxlA (F8O05_01020, A0A7J5BF55)
  D-ribulose 5-phosphate + formaldehyde = D-arabino-hex-3-ulose 6-phosphate [RHEA:25201]

Pathway: formaldehyde assimilation via RuMP pathway (one-carbon metabolism) in Gulosibacter chungangensis.
